Organism: Sphaerotilus mobilis. Proteins placed by automatic annotation (unreviewed entries).

Sub-pathway: 1-deoxy-D-xylulose 5-phosphate from D-glyceraldehyde 3-phosphate and pyruvate
Step 1 of 1: 1-deoxy-D-xylulose-5-phosphate synthase (EC 2.2.1.7). Genes: dxs (EV685_2659, A0A4Q7LEY9)
  D-glyceraldehyde 3-phosphate + pyruvate + H(+) = 1-deoxy-D-xylulose 5-phosphate + CO2 [RHEA:12605]

Pathway: 1-deoxy-D-xylulose 5-phosphate biosynthesis (metabolic intermediate biosynthesis) in Sphaerotilus mobilis.
